Protein export - Candidatus Chromulinivorax destructor
KEGG pathway cdes03060
Organism: Candidatus Chromulinivorax destructor (Prokaryotes > Bacteria > Bacteria incertae sedis > Chromulinivorax)
The steps and any description are KEGG's general ones. This genome's genes are matched to them by orthology.
Only part of this genome's gene assignments is listed here.
Class: Genetic Information Processing > Folding, sorting and degradation

The protein export is the active transport of proteins from the cytoplasm to the exterior of the cell, or to the periplasmic compartment in Gram-negative bacteria. The sec dependent pathway is the general protein export system that transports newly synthesized proteins into or across the cell membrane. The translocation channel is formed from a conserved trimeric membrane protein complex, called the Sec61/SecY complex. The twin-arginine translocation (Tat) pathway is another protein transport system that transports folded proteins in bacteria, archaea, and chloroplasts. Many Tat systems comprise three functionally different membrane proteins, TatA, TatB, and TatC, but TatA and TatE seem to have overlapping functions, with TatA having by far the more important role.

Genes:
secD (C0J27_01435): preprotein translocase subunit SecD [K03072]
secF (C0J27_03450): preprotein translocase subunit SecF [K03074]
secG (C0J27_03715): preprotein translocase subunit SecG [K03075]
lepB (C0J27_04435): signal peptidase I [K03100; EC 3.4.21.89]
lspA (C0J27_03945): signal peptidase II [K03101; EC 3.4.23.36]
